2819369.3 (emmamglass/ProbioticsAndWomensHealth): Glycerophospholipid metabolism
Organism: Capnocytophaga bilenii
19 reactions and 11 genes.
The model file names no subsystems; reactions are grouped by the subsystem or pathway that their identifiers have in BiGG, VMH, KEGG or MetaCyc, so a group may be only a fragment of its pathway.
Gene identifiers with a prefix, such as fsi:Flexsi_0525, appear to be sequence matches in KEGG and can belong to other species.

1. Phosphatidylcholine phosphatidohydrolase (rxn05963_c), EC 3.1.4.4
   Lecithin + H2O <=> Choline + H+ + 1,2-diacyl-sn-glycerol 3-phosphate  (cytosol)
   Genes: fsi:Flexsi_0525

2. CTP:phosphatidate cytidyltransferase (rxn06043_c), EC 2.7.7.41
   CTP + 1,2-diacyl-sn-glycerol 3-phosphate <=> CDP-diacylglycerol + PPi  (cytosol)
   Genes: clk:CGC53_02540

3. Phosphatidylethanolamine phosphatidohydrolase (rxn06086_c), EC 3.1.4.4
   Phosphatidylethanolamine + H2O <=> H+ + Aminoethanol + 1,2-diacyl-sn-glycerol 3-phosphate  (cytosol)
   Genes: fsi:Flexsi_0525

4. Ethanolamine Ammonia-Lyase (Acetaldehyde-Forming) (rxn00539_c), EC 4.3.1.7
   Aminoethanol => NH3 + Acetaldehyde  (cytosol)
   Genes: fpla:A4U99_13320

5. Phosphatidylcholine 2-acylhydrolase (rxn15169_c), EC 3.1.1.4
   H2O + Lecithin <=> 2-Lysolecithin + Fatty acid + H+  (cytosol)
   Genes: coc:Coch_2175

6. 2-Lysophosphatidylcholine Acylhydrolase (rxn15666_c), EC 3.1.1.5
   H2O + 2-Lysolecithin <=> Carboxylic acid + H+ + Glycerophosphocholine  (cytosol)
   Genes: dal:Dalk_2094 or gai:IMCC3135_25225

7. Phosphatidylserine 1-acylhydrolase (rxn06562_c), EC 3.1.1.32
   ps_BS + H2O <=> 2-Acyl-sn-glycero-3-phosphoserine + Carboxylic acid + H+  (cytosol)
   Genes: coc:Coch_2175

8. Phosphatidylethanolamine 2-acylhydrolase (rxn06088_c), EC 3.1.1.4
   H2O + Phosphatidylethanolamine <=> L-2-Lysophosphatidylethanolamine + Carboxylic acid + H+  (cytosol)
   Genes: coc:Coch_2175

9. Phosphatidylethanolamine 1-acylhydrolase (rxn06089_c), EC 3.1.1.32
   H2O + Phosphatidylethanolamine <=> L-1-Lysophosphatidylethanolamine + Carboxylic acid + H+  (cytosol)
   Genes: coc:Coch_2175

10. L-2-Lysophosphatidylethanolamine aldehydohydrolase (rxn02450_c), EC 3.1.1.5
   L-1-Lysophosphatidylethanolamine + H2O <=> Carboxylic acid + H+ + Glycerophosphoethanolamine  (cytosol)
   Genes: dal:Dalk_2094 or gai:IMCC3135_25225

11. 1-Acyl-sn-glycero-3-phosphoethanolamine aldehydohydrolase (rxn06375_c), EC 3.1.1.5
   H2O + L-2-Lysophosphatidylethanolamine <=> Carboxylic acid + H+ + Glycerophosphoethanolamine  (cytosol)
   Genes: dal:Dalk_2094 or gai:IMCC3135_25225

12. Glycerophosphodiester phosphodiesterase (Glycerophosphoethanolamine) (rxn29959_c), EC 3.1.4.2, 3.1.4.46
   Glycerophosphoethanolamine + H2O => Glycerol-3-phosphate + H+ + Aminoethanol  (cytosol)
   Genes: euz:DVS28_a5011 or plp:Ple7327_1998

13. 1.1.1.8-RXN (rxn37873_c), EC 1.1.1.94
   NAD + Glycerol-3-phosphate <=> NADH + H+ + Glycerone-phosphate  (cytosol)
   Genes: capf:FOC45_01745

14. Glycerol-3-Phosphate Dehydrogenase (Nad(P)+)-(Nadp) (rxn31786_c), EC 1.1.1.94
   NADP + Glycerol-3-phosphate <=> NADPH + H+ + Glycerone-phosphate  (cytosol)
   Genes: capf:FOC45_01745

15. Sn-Glycero-3-Phosphocholine Glycerophosphohydrolase (rxn33398_c), EC 3.1.4.2, 3.1.4.46
   Glycerophosphocholine + H2O => H+ + Glycerol-3-phosphate + Choline  (cytosol)
   Genes: euz:DVS28_a5011 or plp:Ple7327_1998

16. 2-Acyl-sn-glycero-3-phosphocholine acylhydrolase (rxn15365_c), EC 3.1.1.5
   H2O + 3-Lysolecithin <=> H+ + Glycerophosphocholine + Fatty acid  (cytosol)
   Genes: dal:Dalk_2094 or gai:IMCC3135_25225

17. Phosphatidylcholine 1-acylhydrolase (rxn15170_c), EC 3.1.1.32
   H2O + Lecithin <=> 3-Lysolecithin + H+ + Fatty acid  (cytosol)
   Genes: coc:Coch_2175

18. Phsophatidyl-L-serine carboxy-lyase (rxn06090_c), EC 4.1.1.65
   H+ + ps_BS <=> CO2 + Phosphatidylethanolamine  (cytosol)
   Genes: capf:FOC45_04145

19. Geranylgeranyl Diphosphate:Sn-3-O-(Geranylgeranyl)Glycerol 1-Phosphate Geranylgeranyltransferase (rxn03114_c), EC 2.5.1.42
   sn-3-O-(Geranylgeranyl)glycerol 1-phosphate + Geranylgeranyl diphosphate => 2,3-Bis-O-(geranylgeranyl)glycerol 1-phosphate + PPi + H+  (cytosol)
   Genes: coc:Coch_0306